A KEGG organism pathway
Organism: Arcobacter nitrofigilis (Prokaryotes > Bacteria > Campylobacterota > Arcobacter)
Projected from a reference pathway through KEGG orthologs, so not all of it need apply to this organism.

## Reaction sequence 1 (genes listed for only part of it)
1. D-Erythrose 4-phosphate <=> 4-Phospho-D-erythronate. Reaction R01825. No gene is listed for this step.
2. 4-Phospho-D-erythronate <=> 2-Oxo-3-hydroxy-4-phosphobutanoate. Reaction R04210. No gene is listed for this step.
3. 2-Oxo-3-hydroxy-4-phosphobutanoate <=> O-Phospho-4-hydroxy-L-threonine. Reaction R05085. No gene is listed for this step.
4. O-Phospho-4-hydroxy-L-threonine => 2-Amino-3-oxo-4-phosphonooxybutyrate. O-Phospho-4-hydroxy-L-threonine + NAD+ <=> 2-Amino-3-oxo-4-phosphonooxybutyrate + NADH + H+ (R05681, EC 1.1.1.262). Catalysed by 4-hydroxythreonine-4-phosphate dehydrogenase: Arnit_0922.
5. 2-Amino-3-oxo-4-phosphonooxybutyrate => 3-Amino-2-oxopropyl phosphate. 2-Amino-3-oxo-4-phosphonooxybutyrate <=> 3-Amino-2-oxopropyl phosphate + CO2 (R07406, EC 1.1.1.262). Catalysed by 4-hydroxythreonine-4-phosphate dehydrogenase: Arnit_0922.
6. 3-Amino-2-oxopropyl phosphate => Pyridoxine phosphate. 3-Amino-2-oxopropyl phosphate + 1-Deoxy-D-xylulose 5-phosphate <=> Pyridoxine phosphate + Orthophosphate + 2 H2O (R05838, EC 2.6.99.2). Catalysed by pyridoxine 5-phosphate synthase: Arnit_0923.
7. Pyridoxine phosphate => Pyridoxal phosphate. Pyridoxine phosphate + Oxygen <=> Hydrogen peroxide + Pyridoxal phosphate (R00278, EC 1.4.3.5). Catalysed by pyridoxamine 5'-phosphate oxidase: Arnit_1624.

## Further reactions
- O-Phospho-4-hydroxy-L-threonine => 4-Hydroxy-L-threonine. O-Phospho-4-hydroxy-L-threonine + H2O <=> 4-Hydroxy-L-threonine + Orthophosphate (R05086, EC 4.2.3.1). Catalysed by threonine synthase: Arnit_0510.
- Pyridoxine <=> Pyridoxal. Pyridoxine + Oxygen <=> Pyridoxal + Hydrogen peroxide (R01711, EC 1.4.3.5). Catalysed by pyridoxamine 5'-phosphate oxidase: Arnit_1624.
- Pyridoxamine phosphate => Pyridoxal phosphate. Pyridoxamine phosphate + H2O + Oxygen <=> Pyridoxal phosphate + Ammonia + Hydrogen peroxide (R00277, EC 1.4.3.5). Catalysed by pyridoxamine 5'-phosphate oxidase: Arnit_1624.
- Pyridoxamine <=> Pyridoxal. Pyridoxamine + H2O + Oxygen <=> Pyridoxal + Ammonia + Hydrogen peroxide (R01710, EC 1.4.3.5). Catalysed by pyridoxamine 5'-phosphate oxidase: Arnit_1624.

The pathway described above: Vitamin B6 metabolism - Arcobacter nitrofigilis
KEGG pathway ant00750
Class: Metabolism > Metabolism of cofactors and vitamins
